Lipid metabolism > fatty acid biosynthesis > acetyl-CoA carboxylation > polymeric acetyl-CoA carboxylase complex > BC-BCCP-BADC subcomplex > biotin carboxyl carrier subunit (BCCP)
Helianthus annuus, MapMan bin assignment (PLAZA 5.0)

Identifier: 5.1.3.2.3.2
Parent bin: Lipid metabolism > fatty acid biosynthesis > acetyl-CoA carboxylation > polymeric acetyl-CoA carboxylase complex > BC-BCCP-BADC subcomplex

Genes assigned to this bin (4):
HanXRQChr02g0042491, HanXRQChr05g0157241, HanXRQChr09g0270201, HanXRQChr16g0502301
